A KEGG organism pathway
Organism: Pseudomonas solani Sm006 (Prokaryotes > Bacteria > other Gammaproteobacteria > Pseudomonas)
Genes are placed on KEGG's reference pathway by orthology. The organism may not use every step.

Reactions
* L-Glutamate => L-Glutamyl 5-phosphate. ATP + L-Glutamate <=> ADP + L-Glutamyl 5-phosphate (R00239, EC 2.7.2.11). Catalysed by glutamate 5-kinase: proB (PSm6_31040).
* L-Glutamyl 5-phosphate => L-Glutamate 5-semialdehyde. L-Glutamate 5-semialdehyde + Orthophosphate + NADP+ <=> L-Glutamyl 5-phosphate + NADPH + H+ (R03313, EC 1.2.1.41). Catalysed by glutamate-5-semialdehyde dehydrogenase: proA (PSm6_29270).

This pathway is Carbapenem biosynthesis - Pseudomonas solani Sm006.
KEGG pathway psoa00332
Class: Metabolism > Biosynthesis of other secondary metabolites
